MapMan bin: External stimuli response > pathogen
Species: Eragrostis curvula
Database: MapMan bin assignment (PLAZA 5.0)
Identifier: 26.9
Parent bin: External stimuli response
Child terms with annotated genes: External stimuli response > pathogen > pattern-triggered immunity (PTI) network (32); External stimuli response > pathogen > effector-triggered immunity (ETI) network (13); External stimuli response > pathogen > defense mechanisms (95)

External stimuli response > pathogen > pattern-triggered immunity (PTI) network (32):
EJB05_03814, EJB05_07180, EJB05_08122, EJB05_08124, EJB05_09437, EJB05_09444, EJB05_09745, EJB05_10656, EJB05_11460, EJB05_11660, EJB05_19015, EJB05_21130, EJB05_21541, EJB05_22171, EJB05_22196, EJB05_23539, EJB05_23548, EJB05_35238, EJB05_37412, EJB05_37653, EJB05_38319, EJB05_39246, EJB05_43785, EJB05_43797, EJB05_46806,
EJB05_47984, EJB05_49727, EJB05_50559, EJB05_51497, EJB05_54482, EJB05_55128, EJB05_56479

External stimuli response > pathogen > effector-triggered immunity (ETI) network (13):
EJB05_48095 EJB05_57786 EJB05_42920 EJB05_03592 EJB05_28809 EJB05_21451 EJB05_37332 EJB05_30390 EJB05_00717 EJB05_21447 EJB05_32005 EJB05_37333 EJB05_40085

External stimuli response > pathogen > defense mechanisms (95):
EJB05_13304, EJB05_01169, EJB05_18501, EJB05_31738, EJB05_01176, EJB05_06854, EJB05_01154, EJB05_01164, EJB05_01174, EJB05_01157, EJB05_01160, EJB05_38684, EJB05_32423, EJB05_34527, EJB05_26072, EJB05_34525, EJB05_30777, EJB05_43617, EJB05_36090, EJB05_51894, EJB05_13302, EJB05_52639, EJB05_13292, EJB05_01175, EJB05_49676,
EJB05_24576, EJB05_23573, EJB05_21211, EJB05_01170, EJB05_51524, EJB05_23578, EJB05_47393, EJB05_13294, EJB05_01146, EJB05_16495, EJB05_18498, EJB05_20285, EJB05_18607, EJB05_51483, EJB05_01183, EJB05_56860, EJB05_23580, EJB05_31016, EJB05_20706, EJB05_34529, EJB05_26073, EJB05_51892, EJB05_24524, EJB05_20298, EJB05_01147,
EJB05_20284, EJB05_47394, EJB05_20290, EJB05_23574, EJB05_35296, EJB05_31026, EJB05_18608, EJB05_34528, EJB05_24516, EJB05_01162, EJB05_01155, EJB05_13293, EJB05_34524, EJB05_01159, EJB05_52900, EJB05_07819, EJB05_01178, EJB05_49953, EJB05_21238, EJB05_16497, EJB05_06956, EJB05_20291, EJB05_24527, EJB05_01184, EJB05_51269,
EJB05_50387, EJB05_20705, EJB05_50388, EJB05_38672, EJB05_40538, EJB05_47383, EJB05_01177, EJB05_37732, EJB05_09721, EJB05_43618, EJB05_01163, EJB05_03780, EJB05_26077, EJB05_01232, EJB05_19852, EJB05_38678, EJB05_09723, EJB05_08149, EJB05_35302, EJB05_24040
